Flavonoid biosynthesis

Organism: Quercus suber
Source: Plant Reactome R-QSU-1119531; GO: flavonoid biosynthetic process (GO:0009813)

Inferred computationally, by protein orthology, from the curated rice pathway; names of forms and residue numbers follow that pathway's proteins.

Part of: Secondary metabolism

Steps (the source gives no order):

Step 1. Naringenin-chalcone synthase
Inputs: 4-coumaroyl-CoA + coumaroyl-CoA + 3 Mal-CoA
Outputs: apigenin + 3 CO2 + 4 CoA-SH
Location: cytosol
Catalyst: gene-CFP56_12568, naringenin-chalcone synthase activity (EC 2.3.1.74)
Where:
  Mal-CoA = malonyl-CoA(5-)
  CoA-SH = coenzyme A(4-)

Step 2. Naringenin 3-dioxygenase
Inputs: naringenin + O2 + 2OG
Outputs: CO2 + SUCCA + dihydrokaempferol
Location: cytosol
Catalyst: naringenin,3-dioxygenase, flavanone 3-dioxygenase activity (EC 1.14.11.9)
Where:
  naringenin = (S)-naringenin
  2OG = 2-oxoglutarate(2-)
  SUCCA = succinate(2-)
  naringenin,3-dioxygenase = any of gene-CFP56_71573, gene-CFP56_55338

Step 3. 4-coumaroyl-CoA+coumaroyl-CoA+malonyl-CoA+NADPH->isoliquiritigenin+coenzyme A+CO2+NADP++H2O
Inputs: 4-coumaroyl-CoA + coumaroyl-CoA + NADPH + 3 Mal-CoA + H+
Outputs: isoliquiritigenin + 3 CO2 + NADP+ + H2O + 4 CoA-SH
Location: cytosol
Catalyst: gene-CFP56_12568, acyltransferase activity, transferring groups other than amino-acyl groups (EC 2.3.1)

Participating genes (3): gene-CFP56_12568, gene-CFP56_55338, gene-CFP56_71573